Organism: Thermolongibacillus altinsuensis. Proteins placed by automatic annotation (unreviewed entries).

Sub-pathway: L-leucine from 3-methyl-2-oxobutanoate
Step 1 of 4: 2-isopropylmalate synthase (EC 2.3.3.13). Genes: leuA (EDD69_103141, A0A4R1QP40)
  3-methyl-2-oxobutanoate + acetyl-CoA + H2O = (2S)-2-isopropylmalate + CoA + H(+) [RHEA:21524]
Step 2 of 4: 3-isopropylmalate dehydratase (EC 4.2.1.33). Genes: leuC (EDD69_103143, A0A4R1QGC4), leuD (EDD69_103144, A0A4R1QH98)
  (2R,3S)-3-isopropylmalate = (2S)-2-isopropylmalate [RHEA:32287]
Step 3 of 4: 3-isopropylmalate dehydrogenase (EC 1.1.1.85). Genes: leuB (EDD69_103142, A0A4R1QJZ0)
  (2R,3S)-3-isopropylmalate + NAD(+) = 4-methyl-2-oxopentanoate + CO2 + NADH [RHEA:32271]
Step 4 of 4: branched-chain-amino-acid transaminase (EC 2.6.1.42). Genes: ilvE (EDD69_103136, A0A4R1QQZ5)
  L-valine + 2-oxoglutarate = 3-methyl-2-oxobutanoate + L-glutamate [RHEA:24813]
  L-leucine + 2-oxoglutarate = 4-methyl-2-oxopentanoate + L-glutamate [RHEA:18321]
  L-isoleucine + 2-oxoglutarate = (S)-3-methyl-2-oxopentanoate + L-glutamate [RHEA:24801]

Pathway: L-leucine biosynthesis (amino-acid biosynthesis) in Thermolongibacillus altinsuensis.
